Organism: Zea mays
Source: MapMan bin assignment (MapMan store resource 537)

Genes assigned to this bin (2):
- LOC100282027 (photosystem I reaction center subunit III)
- LOC103625835 (photosystem I reaction center subunit III, chloroplastic)

MapMan bin: Photosynthesis > photophosphorylation > photosystem I > PS-I complex > component PsaF
Identifier: 1.1.4.2.6
Parent bin: Photosynthesis > photophosphorylation > photosystem I > PS-I complex
